Hydrogen sulfide biosynthesis in Azoarcus indigens

Class: Sulfur metabolism. Proteins placed by automatic annotation (unreviewed entries).

Sub-pathway: sulfite from sulfate
Step 2 of 3: adenylyl-sulfate kinase (EC 2.7.1.25). Genes: cysC (C7389_12349, A0A4R6DPM7), cysC (C7389_106166, A0A4R6E3R8)
  adenosine 5'-phosphosulfate + ATP = 3'-phosphoadenylyl sulfate + ADP + H(+) [RHEA:24152]
